Hopanoid biosynthesis in Brevibacillus panacihumi W25

Class: Secondary metabolite biosynthesis. Proteins placed by automatic annotation (unreviewed entries).

Other members. Genes: T458_16575 (V6M1T0)
